Organism: Zosterops hypoxanthus. Proteins placed by automatic annotation (unreviewed entries).

Other members. Genes: ZOSHYP_R14576 (A0A7L2KGG6)

Pathway: protein lipoylation via endogenous pathway (protein modification) in Zosterops hypoxanthus.
